evm.TU.supercontig_52.143 targets
Carica papaya, PlantRegMap

Method: promoter motif matches that lie in conserved elements or pass the FunTFBS conservation filter

Targets with a functional binding site (FunTFBS) (6):
evm.TU.supercontig_4.150, evm.TU.supercontig_19.77, evm.TU.supercontig_171.18, evm.TU.supercontig_184.33, evm.TU.supercontig_1.198, evm.TU.supercontig_579.3

Targets with a motif in a conserved element (41):
evm.TU.supercontig_42.41 evm.TU.supercontig_371.4 evm.TU.supercontig_11.77 evm.TU.supercontig_66.84 evm.TU.supercontig_352.5 evm.TU.supercontig_77.1 evm.TU.supercontig_7.244 evm.TU.supercontig_135.36 evm.TU.supercontig_226.2 evm.TU.supercontig_254.1 evm.TU.supercontig_195.31 evm.TU.supercontig_180.9 evm.TU.supercontig_53.37 evm.TU.supercontig_35.21 evm.TU.supercontig_42.131 evm.TU.supercontig_212.3 evm.TU.supercontig_111.5 evm.TU.supercontig_681.1 evm.TU.supercontig_18.166 evm.TU.supercontig_19.55 evm.TU.supercontig_161.37 evm.TU.supercontig_5.173 evm.TU.supercontig_16.168 evm.TU.supercontig_1188.1 gevm.TU.contig_29544.2
evm.TU.supercontig_12.305 evm.TU.supercontig_1467.3 evm.TU.supercontig_204.1 evm.TU.supercontig_198.8 evm.TU.supercontig_211.3 evm.TU.supercontig_28.103 evm.TU.supercontig_114.41 evm.TU.supercontig_115.30 evm.TU.supercontig_264.17 evm.TU.supercontig_215.1 evm.TU.supercontig_136.77 evm.TU.supercontig_435.5 evm.TU.supercontig_10.173 evm.TU.supercontig_263.26 evm.TU.supercontig_71.4 evm.TU.supercontig_21.7
